Organism: Erigeron canadensis
Source: MapMan bin assignment (PLAZA 5.0)

Genes assigned to this bin (10):
ECA232G0222, ECA232G0333, ECA232G1392, ECA232G1860, ECA232G2361, ECA232G3695, ECA232G4376, ECA232G4720, ECA233G2448, ECA238G0448

MapMan bin: External stimuli response > temperature > cold response > ICE-CBF cold acclimation transcriptional cascade > transcription factor (CBF/DREB1)
Identifier: 26.4.3.4.2
Parent bin: External stimuli response > temperature > cold response > ICE-CBF cold acclimation transcriptional cascade
